Pathway: Tryptophan metabolism - Methanothermobacter marburgensis
KEGG pathway mmg00380
Organism: Methanothermobacter marburgensis (Prokaryotes > Archaea > Methanobacteriota > Methanothermobacter)
Derived from the reference map by orthology, which does not show that the pathway is active here.
Class: Metabolism > Amino acid metabolism

Reactions:
  2-Oxoadipate => Glutaryl-CoA. 2-Oxoadipate + CoA + NAD+ <=> Glutaryl-CoA + CO2 + NADH + H+ (R01933, EC 1.2.1.-). Catalysed by dihydrolipoyl dehydrogenase: MTBMA_c02310.
  Acetoacetyl-CoA => Acetyl-CoA. 2 Acetyl-CoA <=> CoA + Acetoacetyl-CoA (R00238, EC 2.3.1.9). Catalysed by acetyl-CoA C-acetyltransferase: atoB (MTBMA_c11890).
